Pathway: Cysteine and methionine metabolism - Zymobacter palmae
KEGG pathway zpl00270
Organism: Zymobacter palmae (Prokaryotes > Bacteria > other Gammaproteobacteria > Zymobacter)
Genes are placed on KEGG's reference pathway by orthology. The organism may not use every step.
Class: Metabolism > Amino acid metabolism

Cysteine biosynthesis, serine => cysteine (module M00021, complete in this genome):
(1) L-Serine <=> O-Acetyl-L-serine. L-Serine + Acetyl-CoA <=> O-Acetyl-L-serine + CoA (R00586, EC 2.3.1.30). Catalysed by serine O-acetyltransferase: ZBT109_2260.
(2) O-Acetyl-L-serine + Hydrogen sulfide => L-Cysteine. O-Acetyl-L-serine + Hydrogen sulfide <=> L-Cysteine + Acetate (R00897, EC 2.5.1.47). Catalysed by cysteine synthase: ZBT109_0651.

Methionine biosynthesis, aspartate => homoserine => methionine (module M00017, partly present):
(1) L-Aspartate => 4-Phospho-L-aspartate. ATP + L-Aspartate <=> ADP + 4-Phospho-L-aspartate (R00480, EC 2.7.2.4). Catalysed by aspartate kinase: ZBT109_1793.
(2) 4-Phospho-L-aspartate => L-Aspartate 4-semialdehyde. L-Aspartate 4-semialdehyde + Orthophosphate + NADP+ <=> 4-Phospho-L-aspartate + NADPH + H+ (R02291, EC 1.2.1.11). Catalysed by aspartate-semialdehyde dehydrogenase: ZBT109_1136.
(3) L-Aspartate 4-semialdehyde <=> L-Homoserine. L-Homoserine + NAD+ <=> L-Aspartate 4-semialdehyde + NADH + H+ (R01773, EC 1.1.1.3). Catalysed by homoserine dehydrogenase: ZBT109_0459. Alternatively: L-Homoserine + NADP+ <=> L-Aspartate 4-semialdehyde + NADPH + H+ (R01775, EC 1.1.1.3). Catalysed by homoserine dehydrogenase: ZBT109_0459.
(4) L-Homoserine <=> O-Succinyl-L-homoserine. Succinyl-CoA + L-Homoserine <=> CoA + O-Succinyl-L-homoserine (R01777, EC 2.3.1.46). Catalysed by homoserine O-acetyltransferase/O-succinyltransferase: ZBT109_0275.
(5) O-Succinyl-L-homoserine => L-Cystathionine. Reaction R03260. No gene is listed for this step.
(6) From the product of step 3: L-Homoserine => O-Phospho-L-homoserine. Reaction R01771. No gene is listed for this step.
(7) O-Phospho-L-homoserine => L-Cystathionine. Reaction R13363. No gene is listed for this step.
(8) L-Cystathionine => L-Homocysteine. L-Cystathionine + H2O <=> L-Homocysteine + Ammonia + Pyruvate (R01286, EC 4.4.1.13). Catalysed by cysteine-S-conjugate beta-lyase: ZBT109_0717.
(9) L-Homocysteine => L-Methionine. 5-Methyltetrahydropteroyltri-L-glutamate + L-Homocysteine <=> Tetrahydropteroyltri-L-glutamate + L-Methionine (R04405, EC 2.1.1.14). Catalysed by 5-methyltetrahydropteroyltriglutamate--homocysteine methyltransferase: ZBT109_0758.

Cysteine biosynthesis, methionine => cysteine (module M00609, partly present):
(1) L-Methionine => S-Adenosyl-L-methionine. Orthophosphate + Diphosphate + S-Adenosyl-L-methionine <=> ATP + L-Methionine + H2O (R00177, EC 2.5.1.6). Catalysed by S-adenosylmethionine synthetase: ZBT109_2659.
(2) S-Adenosyl-L-methionine => S-Adenosyl-L-homocysteine. Reaction R10404. No gene is listed for this step.
(3) S-Adenosyl-L-homocysteine => S-Ribosyl-L-homocysteine. S-Adenosyl-L-homocysteine + H2O <=> S-Ribosyl-L-homocysteine + Adenine (R00194, EC 3.2.2.9). Catalysed by adenosylhomocysteine nucleosidase: ZBT109_0791, ZBT109_1056, ZBT109_2657.
(4) S-Ribosyl-L-homocysteine => L-Homocysteine. S-Ribosyl-L-homocysteine <=> (S)-4,5-Dihydroxypentane-2,3-dione + L-Homocysteine (R01291, EC 4.4.1.21). Catalysed by S-ribosylhomocysteine lyase: ZBT109_1057.
(5) L-Homocysteine => L-Cystathionine. Reaction R10305. No gene is listed for this step.
(6) L-Cystathionine <=> L-Cysteine. L-Cystathionine + H2O <=> L-Cysteine + Ammonia + 2-Oxobutanoate (R01001, EC 4.4.1.1). Catalysed by cystathionine gamma-lyase: ZBT109_2462.

Further reactions:
S-Adenosyl-L-methionine => S-Adenosylmethioninamine. S-Adenosyl-L-methionine + H+ <=> S-Adenosylmethioninamine + CO2 (R00178, EC 4.1.1.50). Catalysed by S-adenosylmethionine decarboxylase: ZBT109_2446.
S-Adenosylmethioninamine => 5'-Methylthioadenosine. S-Adenosylmethioninamine + Putrescine <=> 5'-Methylthioadenosine + Spermidine (R01920, EC 2.5.1.16). Catalysed by spermidine synthase: ZBT109_2445.
5'-Methylthioadenosine => 5-Methylthio-D-ribose. 5'-Methylthioadenosine + H2O <=> Adenine + 5-Methylthio-D-ribose (R01401, EC 3.2.2.9). Catalysed by adenosylhomocysteine nucleosidase: ZBT109_0791, ZBT109_1056, ZBT109_2657.
5'-Methylthioadenosine => S-Methyl-5-thio-D-ribose 1-phosphate. 5'-Methylthioadenosine + Orthophosphate <=> Adenine + S-Methyl-5-thio-D-ribose 1-phosphate (R01402, EC 2.4.2.28). Catalysed by purine-nucleoside/S-methyl-5'-thioadenosine phosphorylase / adenosine deaminase: ZBT109_0400.
L-Homocysteine => L-Methionine. S-Methyl-L-methionine + L-Homocysteine <=> 2 L-Methionine (R11063, EC 2.1.1.10). Catalysed by homocysteine S-methyltransferase: ZBT109_0244.
L-Homoserine => O-Acetyl-L-homoserine. Acetyl-CoA + L-Homoserine <=> CoA + O-Acetyl-L-homoserine (R01776, EC 2.3.1.31). Catalysed by homoserine O-acetyltransferase/O-succinyltransferase: ZBT109_0275.
2-Oxobutanoate <=> (S)-2-Aminobutanoate. (S)-2-Aminobutanoate + 2-Oxoglutarate <=> 2-Oxobutanoate + L-Glutamate (R10991, EC 2.6.1.42). Catalysed by branched-chain amino acid aminotransferase: ZBT109_2415.
(S)-2-Aminobutanoate => gamma-L-Glutamyl-L-2-aminobutyrate. ATP + L-Glutamate + (S)-2-Aminobutanoate <=> ADP + Orthophosphate + gamma-L-Glutamyl-L-2-aminobutyrate (R10993, EC 6.3.2.2). Catalysed by glutamate---cysteine ligase: ZBT109_0518.
O-Succinyl-L-homoserine => L-Homocysteine. O-Succinyl-L-homoserine + Hydrogen sulfide <=> L-Homocysteine + Succinate (R01288, EC 2.5.1.-). Catalysed by O-succinylhomoserine sulfhydrylase: ZBT109_1143.
L-Cysteine <=> Pyruvate. L-Cysteine + H2O <=> Hydrogen sulfide + Pyruvate + Ammonia (R00782, EC 4.4.1.1, 4.4.1.13). Catalysed by cystathionine gamma-lyase: ZBT109_2462; cysteine-S-conjugate beta-lyase: ZBT109_0717.
3-Sulfino-L-alanine => 3-Sulfinylpyruvate. 3-Sulfino-L-alanine + 2-Oxoglutarate <=> 3-Sulfinylpyruvate + L-Glutamate (R02619, EC 2.6.1.1). Catalysed by aspartate aminotransferase: ZBT109_1146.
Mercaptopyruvate => Pyruvate. Mercaptopyruvate + Thioredoxin <=> Hydrogen sulfide + Pyruvate + Thioredoxin disulfide (R03105, EC 2.8.1.2). Catalysed by thiosulfate/3-mercaptopyruvate sulfurtransferase: ZBT109_1877.
L-Cysteine <=> Mercaptopyruvate. L-Cysteine + 2-Oxoglutarate <=> Mercaptopyruvate + Glutamate (R00896, EC 2.6.1.1). Catalysed by aspartate aminotransferase: ZBT109_1146.
L-Cysteate <=> 3-Sulfopyruvate. L-Cysteate + 2-Oxoglutarate <=> 3-Sulfopyruvate + L-Glutamate (R02433, EC 2.6.1.1). Catalysed by aspartate aminotransferase: ZBT109_1146.
L-Cysteate => HSO3- + Pyruvate. L-Cysteate + H2O <=> Pyruvate + HSO3- + Ammonia (R07634, EC 4.4.1.25). Catalysed by L-cysteate sulfo-lyase: ZBT109_0393.
L-Cystine => Thiocysteine. L-Cystine + H2O <=> Pyruvate + Ammonia + Thiocysteine (R02408, EC 4.4.1.1, 4.4.1.13). Catalysed by cystathionine gamma-lyase: ZBT109_2462; cysteine-S-conjugate beta-lyase: ZBT109_0717.
O-Phospho-L-serine <=> 3-Phosphonooxypyruvate. O-Phospho-L-serine + 2-Oxoglutarate <=> 3-Phosphonooxypyruvate + L-Glutamate (R04173, EC 2.6.1.52). Catalysed by phosphoserine aminotransferase: ZBT109_0928.
3-Phosphonooxypyruvate <=> 3-Phospho-D-glycerate. 3-Phospho-D-glycerate + NAD+ <=> 3-Phosphonooxypyruvate + NADH + H+ (R01513, EC 1.1.1.95). Catalysed by D-3-phosphoglycerate dehydrogenase / 2-oxoglutarate reductase: ZBT109_0184.
O-Phospho-L-serine => L-Cysteine. O-Phospho-L-serine + Hydrogen sulfide <=> L-Cysteine + Orthophosphate (R07274, EC 2.5.1.47). Catalysed by cysteine synthase: ZBT109_0651.
D-Cysteate + H2O <=> Pyruvate + HSO3- + Ammonia (R13759). Catalysed by L-cysteate sulfo-lyase: ZBT109_0393.

Modules complete in this genome:
Cysteine biosynthesis, serine => cysteine (M00021)
